5-phospho-alpha-D-ribose 1-diphosphate biosynthesis in Erythrobacter insulae

Class: Metabolic intermediate biosynthesis. Proteins placed by automatic annotation (unreviewed entries).

Sub-pathway: 5-phospho-alpha-D-ribose 1-diphosphate from D-ribose 5-phosphate (route I)
Step 1 of 1: ribose-phosphate diphosphokinase (EC 2.7.6.1). Genes: prs (FGU71_06185, A0A547PBS2)
  D-ribose 5-phosphate + ATP = 5-phospho-alpha-D-ribose 1-diphosphate + AMP + H(+) [RHEA:15609]
